Organism: Vibrio mimicus. Proteins placed by automatic annotation (unreviewed entries).

Sub-pathway: carbamoyl phosphate from L-arginine
Step 1 of 2: arginine deiminase (EC 3.5.3.6). Genes: arcA (AL544_015360, A0A1D8SE78)
  L-arginine + H2O = L-citrulline + NH4(+) [RHEA:19597]

Pathway: L-arginine degradation via ADI pathway (amino-acid degradation) in Vibrio mimicus.
